Acetylcholine synthesis
Organism: Pan troglodytes. WikiPathways WP528.
This pathway was inferred from Homo sapiens pathway WP528.gpml (WP528_r139266) with a 100.0% conversion rate.
Classified as: acetylcholine metabolic pathway; cholinergic neuron

Acetylcholine is an important neurotransmitter. It can be rapidly released in the synaptic cleft upon activation of the neuron. In the synaptic cleft the compound is degraded rapidly into choline and acetate, this is essential for proper neuronal functioning. Choline and Acetate are taken up into the cytosol and recycled for the next activation.

How the pathway is wired (the order is not curated; it follows the arrows of the diagram):
1. [Glycolysis] leads to Pyruvate
2. Pyruvate leads to Acetyl CoA (catalysed by (PDHA2, PDHA1))
3. Acetyl CoA leads to Acetylcholine (catalysed by CHAT)
4. Acetylcholine -- Choline (catalysed by ACHE)
5. Choline leads to Choline
6. Choline leads to Phosphorylcholine (catalysed by CHKA)
7. Choline leads to Acetylcholine (catalysed by CHAT)
8. Phosphorylcholine leads to Cytidine diphosphate choline (catalysed by PCYT1A)
9. Phosphorylcholine leads to Choline
10. Cytidine diphosphate choline leads to Phosphatidylethanolamine
11. Phosphatidylethanolamine leads to Phosphatidylcholine (catalysed by PEMT)
12. Phosphatidylcholine leads to Glycerophosphocholine
13. Glycerophosphocholine leads to Choline
14. Acetate leads to Acetyl CoA
15. Acetate -- Acetylcholine (catalysed by ACHE)

Members (7): PCYT1A, PDHA2, ACHE, PDHA1, PEMT, CHKA, CHAT

Compounds: Cytidine diphosphate choline (HMDB0001413), Phosphatidylethanolamine (HMDB0060501), Phosphorylcholine (HMDB0001565), Acetylcholine (CAS 51-84-3), Choline (CAS 62-49-7), Glycerophosphocholine (CAS 28319-77-9), Phosphatidylcholine (HMDB0000564), Pyruvate (HMDB0000243), Acetyl CoA (CAS 72-89-9), Acetate (CAS 64-19-7)

Linked pathways: Glycolysis
References:
- Blusztajn JK et al. (1983) Choline and cholinergic neurons. Science. PMID 6867732